A KEGG organism pathway
Organism: Pseudocercospora fijiensis (Eukaryotes > Fungi > Ascomycetes > Dothideomycetes)
Projected from a reference pathway through KEGG orthologs, so not all of it need apply to this organism.

Reaction sequence 1
Step 1: D-Fructose 6-phosphate => D-Glucosamine 6-phosphate. L-Glutamine + D-Fructose 6-phosphate <=> L-Glutamate + D-Glucosamine 6-phosphate (R00768, EC 2.6.1.16). Catalysed by glutamine---fructose-6-phosphate transaminase (isomerizing): MYCFIDRAFT_56582.
Step 2: D-Glucosamine 6-phosphate => N-Acetyl-D-glucosamine 6-phosphate. Acetyl-CoA + D-Glucosamine 6-phosphate <=> CoA + N-Acetyl-D-glucosamine 6-phosphate (R02058, EC 2.3.1.4). Catalysed by glucosamine-phosphate N-acetyltransferase: MYCFIDRAFT_47825.
Step 3: N-Acetyl-D-glucosamine 6-phosphate <=> N-Acetyl-alpha-D-glucosamine 1-phosphate (R08193, EC 5.4.2.3). Catalysed by phosphoacetylglucosamine mutase: MYCFIDRAFT_213421.
Step 4: N-Acetyl-alpha-D-glucosamine 1-phosphate => UDP-N-acetyl-alpha-D-glucosamine. UTP + N-Acetyl-alpha-D-glucosamine 1-phosphate <=> Diphosphate + UDP-N-acetyl-alpha-D-glucosamine (R00416, EC 2.7.7.23). Catalysed by UDP-N-acetylglucosamine/UDP-N-acetylgalactosamine diphosphorylase: MYCFIDRAFT_50489.

Reaction sequence 2
Step 1: alpha-D-Glucose => alpha-D-Glucose 6-phosphate. ATP + alpha-D-Glucose <=> ADP + alpha-D-Glucose 6-phosphate (R01786, EC 2.7.1.1). Catalysed by hexokinase: MYCFIDRAFT_55374, MYCFIDRAFT_60138, MYCFIDRAFT_71146.
Step 2: alpha-D-Glucose 6-phosphate <=> D-Glucose 1-phosphate. D-Glucose 1-phosphate <=> alpha-D-Glucose 6-phosphate (R00959, EC 5.4.2.2). Catalysed by phosphoglucomutase: MYCFIDRAFT_204256, MYCFIDRAFT_58070.
Step 3: D-Glucose 1-phosphate <=> UDP-glucose. UTP + D-Glucose 1-phosphate <=> Diphosphate + UDP-glucose (R00289, EC 2.7.7.9). Catalysed by UTP--glucose-1-phosphate uridylyltransferase: MYCFIDRAFT_88125.

Reaction sequence 3
Step 1: D-Mannose => D-Mannose 6-phosphate. ATP + D-Mannose <=> ADP + D-Mannose 6-phosphate (R01326, EC 2.7.1.1). Catalysed by hexokinase: MYCFIDRAFT_55374, MYCFIDRAFT_60138, MYCFIDRAFT_71146.
Step 2: D-Mannose 6-phosphate <=> D-Mannose 1-phosphate (R01818, EC 5.4.2.8). Catalysed by phosphomannomutase: MYCFIDRAFT_56710.
Step 3: D-Mannose 1-phosphate <=> GDP-mannose. GTP + D-Mannose 1-phosphate <=> Diphosphate + GDP-mannose (R00885, EC 2.7.7.13). Catalysed by mannose-1-phosphate guanylyltransferase: MYCFIDRAFT_54977, MYCFIDRAFT_88680.

Reaction sequence 4
Step 1: alpha-D-Galactose => alpha-D-Galactose 1-phosphate. ATP + alpha-D-Galactose <=> ADP + alpha-D-Galactose 1-phosphate (R01092, EC 2.7.1.6). Catalysed by galactokinase: MYCFIDRAFT_64083.
Step 2: alpha-D-Galactose 1-phosphate <=> UDP-alpha-D-galactose. UDP-glucose + alpha-D-Galactose 1-phosphate <=> D-Glucose 1-phosphate + UDP-alpha-D-galactose (R00955, EC 2.7.7.12). Catalysed by UDPglucose--hexose-1-phosphate uridylyltransferase: MYCFIDRAFT_34469.

Reaction sequence 5
Step 1: UDP-glucose <=> UDP-alpha-D-galactose (R00291, EC 5.1.3.2). Catalysed by UDP-glucose 4-epimerase: MYCFIDRAFT_72500.
Step 2: UDP-alpha-D-galactose <=> UDP-alpha-D-galactofuranose (R00505, EC 5.4.99.9). Catalysed by UDP-galactopyranose mutase: MYCFIDRAFT_85471.

Reaction sequence 6 (genes listed for only part of it)
Step 1: UDP-glucose => UDP-glucuronate. UDP-glucose + H2O + 2 NAD+ <=> UDP-glucuronate + 2 NADH + 2 H+ (R00286, EC 1.1.1.22). Catalysed by UDPglucose 6-dehydrogenase: MYCFIDRAFT_187048, MYCFIDRAFT_205113, MYCFIDRAFT_216448.
Step 2: UDP-glucuronate => UDP-D-xylose. UDP-glucuronate <=> UDP-D-xylose + CO2 (R01384, EC 4.1.1.35). Catalysed by UDP-glucuronate decarboxylase: MYCFIDRAFT_190886.
Step 3: UDP-D-xylose <=> UDP-L-arabinose. Reaction R01473. No gene is listed for this step.

Further reactions
* N-Acetyl-alpha-D-galactosamine 1-phosphate <=> UDP-N-acetyl-D-galactosamine. UTP + N-Acetyl-alpha-D-galactosamine 1-phosphate <=> Diphosphate + UDP-N-acetyl-D-galactosamine (R10183, EC 2.7.7.83). Catalysed by UDP-N-acetylglucosamine/UDP-N-acetylgalactosamine diphosphorylase: MYCFIDRAFT_50489.
* D-Fructose 6-phosphate <=> D-Mannose 6-phosphate. D-Mannose 6-phosphate <=> D-Fructose 6-phosphate (R00772, EC 5.3.1.8). Catalysed by mannose-6-phosphate isomerase: MYCFIDRAFT_48216.
* D-Glucosamine 6-phosphate => D-Fructose 6-phosphate. D-Glucosamine 6-phosphate + H2O <=> D-Fructose 6-phosphate + Ammonia (R00765, EC 3.5.99.6). Catalysed by glucosamine-6-phosphate deaminase: MYCFIDRAFT_146451.
* UDP-N-acetyl-alpha-D-glucosamine => Chitin. UDP-N-acetyl-alpha-D-glucosamine + Chitin <=> UDP + Chitin (R02335, EC 2.4.1.16). Catalysed by chitin synthase: MYCFIDRAFT_167636, MYCFIDRAFT_190171, MYCFIDRAFT_203370, MYCFIDRAFT_203582, MYCFIDRAFT_49517, MYCFIDRAFT_56332, MYCFIDRAFT_96055.
* Chitin => N-Acetyl-D-glucosamine. Chitin + H2O <=> N-Acetyl-D-glucosamine + Chitin (R01206, EC 3.2.1.14). Catalysed by chitinase: MYCFIDRAFT_110302, MYCFIDRAFT_191284, MYCFIDRAFT_212491, MYCFIDRAFT_36992, MYCFIDRAFT_71852, MYCFIDRAFT_87525, MYCFIDRAFT_88380.
* N-Acetyl-D-glucosamine 6-phosphate => D-Glucosamine 6-phosphate. N-Acetyl-D-glucosamine 6-phosphate + H2O <=> D-Glucosamine 6-phosphate + Acetate (R02059, EC 3.5.1.25). Catalysed by N-acetylglucosamine-6-phosphate deacetylase: MYCFIDRAFT_158134, MYCFIDRAFT_28806.
* D-Glucosamine => D-Glucosamine 6-phosphate. ATP + D-Glucosamine <=> ADP + D-Glucosamine 6-phosphate (R01961, EC 2.7.1.1). Catalysed by hexokinase: MYCFIDRAFT_55374, MYCFIDRAFT_60138, MYCFIDRAFT_71146.
* D-Glucosaminide => D-Glucosamine. D-Glucosamine + D-Glucosaminide <=> D-Glucosaminide + H2O (R01966, EC 3.2.1.165). Catalysed by exo-1,4-beta-D-glucosaminidase: MYCFIDRAFT_86684.
* Chitin => Chitobiose. Chitin + H2O <=> Chitobiose + Chitin (R02334, EC 3.2.1.14). Catalysed by chitinase: MYCFIDRAFT_110302, MYCFIDRAFT_191284, MYCFIDRAFT_212491, MYCFIDRAFT_36992, MYCFIDRAFT_71852, MYCFIDRAFT_87525, MYCFIDRAFT_88380.
* Chitobiose => N-Acetyl-D-glucosamine. Chitobiose + H2O <=> 2 N-Acetyl-D-glucosamine (R00022, EC 3.2.1.52). Catalysed by beta-N-acetylhexosaminidase: MYCFIDRAFT_191430; hexosaminidase: MYCFIDRAFT_137505, MYCFIDRAFT_49199.
* alpha-D-Glucose 6-phosphate <=> beta-D-Fructose 6-phosphate (R02740, EC 5.3.1.9). Catalysed by glucose-6-phosphate isomerase: MYCFIDRAFT_87318.
* alpha-D-Glucose 6-phosphate <=> D-Fructose 6-phosphate (R13199, EC 5.3.1.9). Catalysed by glucose-6-phosphate isomerase: MYCFIDRAFT_87318.
* 1,4-beta-D-Xylan => D-Xylose. D-Xylose + 1,4-beta-D-Xylan <=> 1,4-beta-D-Xylan + H2O (R01433, EC 3.2.1.37). Catalysed by xylan 1,4-beta-xylosidase: MYCFIDRAFT_185537.
* Arabinan => L-Arabinose. Arabinan + H2O <=> Arabinan + L-Arabinose (R01762, EC 3.2.1.55). Catalysed by alpha-L-arabinofuranosidase: MYCFIDRAFT_201652, MYCFIDRAFT_27273, MYCFIDRAFT_37990; non-reducing end alpha-L-arabinofuranosidase: MYCFIDRAFT_38868.
* D-Fructose => D-Fructose 6-phosphate. ATP + D-Fructose <=> ADP + D-Fructose 6-phosphate (R00760, EC 2.7.1.1). Catalysed by hexokinase: MYCFIDRAFT_55374, MYCFIDRAFT_60138, MYCFIDRAFT_71146.

Name of this pathway: Amino sugar and nucleotide sugar metabolism - Pseudocercospora fijiensis
KEGG pathway pfj00520
Class: Metabolism > Glycan biosynthesis and metabolism

Modules complete in this genome
* UDP-Glc biosynthesis, Glc => UDP-Glc (M00549)
* UDP-Gal biosynthesis, Gal => UDP-Gal (M00554)
* UDP-GlcNAc biosynthesis, eukaryotes, Fru-6P => UDP-GlcNAc (M00892)
* UDP-Galf biosynthesis, UDP-Glc => UDP-Galf (M01004)
* GDP-Man biosynthesis, Man => GDP-Man (M01015)
* GDP-Man biosynthesis, Fru-6P => GDP-Man (M01000)
